A KEGG organism pathway
Organism: Burkholderia oklahomensis EO147 (Prokaryotes > Bacteria > Betaproteobacteria > Burkholderia)
Projected from a reference pathway through KEGG orthologs, so not all of it need apply to this organism.

## Genes
* DM82_2665: NUDIX domain protein [K08311; EC 3.6.1.-]
* DM82_2072: ribonuclease, Rne/Rng family domain protein [K08300; EC 3.1.26.12]
* eno (DM82_1874): phosphopyruvate hydratase [K01689; EC 4.2.1.11]
* pnp (DM82_620): polyribonucleotide nucleotidyltransferase [K00962; EC 2.7.7.8]
* DM82_125: hypothetical protein [K11927; EC 5.6.2.7]
* DM82_539: hypothetical protein [K11927; EC 5.6.2.7]
* rnr (DM82_1072): ribonuclease R [K12573; EC 3.1.13.1]
* recQ (DM82_2921): ATP-dependent DNA helicase RecQ [K03654; EC 5.6.2.4]
* rho (DM82_1509): transcription termination factor Rho [K03628]
* dnaK (DM82_2497): chaperone protein DnaK [K04043]
* groL (DM82_4576): chaperonin GroL [K04077; EC 5.6.1.7]
* groL (DM82_2359): chaperonin GroL [K04077; EC 5.6.1.7]
* hfq (DM82_1058): RNA chaperone Hfq [K03666]
* hfq (DM82_1487): RNA chaperone Hfq [K03666]
* ppk1 (DM82_808): polyphosphate kinase 1 [K00937; EC 2.7.4.1]
* ppk2 (DM82_5443): polyphosphate kinase 2 [K22468; EC 2.7.4.34]
* pcnB (DM82_2491): poly(A) polymerase family protein [K00970; EC 2.7.7.19]

Name of this pathway: RNA degradation - Burkholderia oklahomensis EO147
KEGG pathway bok03018
Class: Genetic Information Processing > Folding, sorting and degradation

The correct processing, quality control and turnover of cellular RNA molecules are critical to many aspects in the expression of genetic information. In eukaryotes, two major pathways of mRNA decay exist and both pathways are initiated by poly(A) shortening of the mRNA. In the 5' to 3' pathway, this is followed by decapping which then permits the 5' to 3' exonucleolytic degradation of transcripts. In the 3' to 5' pathway, the exosome, a large multisubunit complex, plays a key role. The exosome exists in archaeal cells, too. In bacteria, endoribonuclease E, a key enzyme involved in RNA decay and processing, organizes a protein complex called degradosome. RNase E or R interacts with the phosphate-dependent exoribonuclease polynucleotide phosphorylase, DEAD-box helicases, and additional factors in the RNA-degrading complex.
